Organism: Roseicyclus elongatus DSM 19469. Proteins placed by automatic annotation (unreviewed entries).

Member: 4-hydroxybenzoate polyprenyltransferase (EC 2.5.1.39). Genes: ubiA (roselon_00698, W8RZ30)
  all-trans-octaprenyl diphosphate + 4-hydroxybenzoate = 4-hydroxy-3-(all-trans-octaprenyl)benzoate + diphosphate [RHEA:27782]
Member: 2-methoxy-6-polyprenyl-1,4-benzoquinol methylase (EC 2.1.1.201); demethylmenaquinone methyltransferase (EC 2.1.1.163). Genes: ubiE (roselon_01304, W8S0L4)
  a 2-methoxy-6-(all-trans-polyprenyl)benzene-1,4-diol + S-adenosyl-L-methionine = a 5-methoxy-2-methyl-3-(all-trans-polyprenyl)benzene-1,4-diol + S-adenosyl-L-homocysteine + H(+) [RHEA:28286]
  a 2-demethylmenaquinol + S-adenosyl-L-methionine = a menaquinol + S-adenosyl-L-homocysteine + H(+) [RHEA:42640]
Member: 3-demethylubiquinol 3-O-methyltransferase (EC 2.1.1.64); 2-polyprenyl-6-hydroxyphenol methylase (EC 2.1.1.222). Genes: ubiG (roselon_00960, W8SLE0)
  a 3-demethylubiquinol + S-adenosyl-L-methionine = a ubiquinol + S-adenosyl-L-homocysteine + H(+) [RHEA:44380]
  a 3-(all-trans-polyprenyl)benzene-1,2-diol + S-adenosyl-L-methionine = a 2-methoxy-6-(all-trans-polyprenyl)phenol + S-adenosyl-L-homocysteine + H(+) [RHEA:31411]
Other members. Genes: roselon_01305 (W8RRI4), roselon_02082 (W8RTE6), ubiV (roselon_03235, W8RW31), ubiU (roselon_03236, W8RWE3), roselon_00840 (W8RZE5)

Pathway: ubiquinone biosynthesis (cofactor biosynthesis) in Roseicyclus elongatus DSM 19469.
